Butanoate metabolism - Photinus pyralis (common eastern firefly)
KEGG pathway ppyr00650
Organism: Photinus pyralis (common eastern firefly) (Eukaryotes > Animals > Insects > Coleoptera)
Derived from the reference map by orthology, which does not show that the pathway is active here.
Class: Metabolism > Carbohydrate metabolism

## GABA (gamma-Aminobutyrate) shunt (module M00027, complete in this genome)
1) L-Glutamate => 4-Aminobutanoate. L-Glutamate <=> 4-Aminobutanoate + CO2 (R00261, EC 4.1.1.15). Catalysed by glutamate decarboxylase: 116159304, 116171465.
2) 4-Aminobutanoate <=> Succinate semialdehyde. 4-Aminobutanoate + 2-Oxoglutarate <=> Succinate semialdehyde + L-Glutamate (R01648, EC 2.6.1.19). Catalysed by 4-aminobutyrate aminotransferase / (S)-3-amino-2-methylpropionate transaminase: 116176032.
3) Succinate semialdehyde => Succinate. Succinate semialdehyde + NAD+ + H2O <=> Succinate + NADH + H+ (R00713, EC 1.2.1.24). Catalysed by succinate-semialdehyde dehydrogenase: Ssadh (116164796).

## Ketone body biosynthesis, acetyl-CoA => acetoacetate/3-hydroxybutyrate/acetone (module M00088, partly present)
1) Acetyl-CoA <=> Acetoacetyl-CoA. 2 Acetyl-CoA <=> CoA + Acetoacetyl-CoA (R00238, EC 2.3.1.9). Catalysed by acetyl-CoA C-acetyltransferase: Acat2 (116159031), Acat1 (116162757).
2) Acetoacetyl-CoA + Acetyl-CoA => (S)-3-Hydroxy-3-methylglutaryl-CoA. (S)-3-Hydroxy-3-methylglutaryl-CoA + CoA <=> Acetyl-CoA + H2O + Acetoacetyl-CoA (R01978, EC 2.3.3.10). Catalysed by hydroxymethylglutaryl-CoA synthase: 116160050, 116160051.
3) (S)-3-Hydroxy-3-methylglutaryl-CoA => Acetoacetate + Acetyl-CoA. (S)-3-Hydroxy-3-methylglutaryl-CoA <=> Acetyl-CoA + Acetoacetate (R01360, EC 4.1.3.4). Catalysed by hydroxymethylglutaryl-CoA lyase: 116166159.
4) Acetoacetate <=> (R)-3-Hydroxybutanoate. (R)-3-Hydroxybutanoate + NAD+ <=> Acetoacetate + NADH + H+ (R01361, EC 1.1.1.30). Catalysed by 3-hydroxybutyrate dehydrogenase: 116177042, 116169223.
5) From the product of step 3: Acetoacetate => Acetone. Reaction R01366. No gene is listed for this step.

## Further reactions
- Acetoacetate <=> Acetoacetyl-CoA. Succinyl-CoA + Acetoacetate <=> Succinate + Acetoacetyl-CoA (R00410, EC 2.8.3.5). Catalysed by 3-oxoacid CoA-transferase: SCOT (116175677).
- Butanoyl-CoA => Crotonoyl-CoA. Butanoyl-CoA + FAD <=> FADH2 + Crotonoyl-CoA (R01175, EC 1.3.8.1). Catalysed by butyryl-CoA dehydrogenase: 116178758, Arc42 (116176777).
- Crotonoyl-CoA <=> (S)-3-Hydroxybutanoyl-CoA. (S)-3-Hydroxybutanoyl-CoA <=> Crotonoyl-CoA + H2O (R03026, EC 4.2.1.17). Catalysed by enoyl-CoA hydratase: Echs1 (116178873); enoyl-CoA hydratase / long-chain 3-hydroxyacyl-CoA dehydrogenase: Mtpalpha (116170876).
- (S)-3-Hydroxybutanoyl-CoA <=> Acetoacetyl-CoA. (S)-3-Hydroxybutanoyl-CoA + NAD+ <=> Acetoacetyl-CoA + NADH + H+ (R01975, EC 1.1.1.35). Catalysed by 3-hydroxyacyl-CoA dehydrogenase: 116177691, 116177692.
- 2-Oxoglutarate => 2-Hydroxyglutarate. 2-Hydroxyglutarate + FAD <=> 2-Oxoglutarate + FADH2 (R03534, EC 1.1.99.2). Catalysed by 2-hydroxyglutarate dehydrogenase: 116169477, 116175866.

## Compounds on the reference map, across all species
Pyruvate; Acetyl-CoA; L-Glutamate; 2-Oxoglutarate; Succinate; Succinyl-CoA; Fumarate; Methanol; Butanoyl-CoA; Acetoacetate; Acetone; Succinate semialdehyde; Butanoic acid; Acetoacetyl-CoA; 4-Aminobutanoate; (S)-3-Hydroxy-3-methylglutaryl-CoA; (R)-Malate; Diacetyl; (R)-Acetoin; Crotonoyl-CoA; 4-Hydroxybutanoic acid; (R)-3-Hydroxybutanoate; (S)-3-Hydroxybutanoyl-CoA; Maleic acid; Butanal; (S)-Acetoin; Propan-2-ol; Vinylacetyl-CoA; Glutaconyl-1-CoA; Butanoylphosphate; 2-Hydroxyglutarate; (R,R)-Butane-2,3-diol; (S,S)-Butane-2,3-diol; 2-Hydroxyglutaryl-CoA; (R)-3-Hydroxybutanoyl-CoA; (R)-3-((R)-3-Hydroxybutanoyloxy)butanoate; (S)-2-Acetolactate; 1-Butanol; Poly-beta-hydroxybutyrate; 3-Butynoate; 3-Butyn-1-al; 3-Butyn-1-ol; 4-Hydroxybutyryl-CoA; Methyl acetate; meso-2,3-Butanediol; Propane; Butane

## Modules complete in this genome
- GABA (gamma-Aminobutyrate) shunt (M00027)

## Related pathways
- Glycolysis / Gluconeogenesis; Citrate cycle (TCA cycle); Alanine, aspartate and glutamate metabolism; Arginine and proline metabolism; Pyruvate metabolism; Vitamin B6 metabolism
